Organism: Thermodesulfatator autotrophicus. Proteins placed by automatic annotation (unreviewed entries).

Member: alpha,alpha-trehalose-phosphate synthase (UDP-forming) (EC 2.4.1.15). Genes: TH606_08400 (A0A177E5E7)
  D-glucose 6-phosphate + UDP-alpha-D-glucose = alpha,alpha-trehalose 6-phosphate + UDP + H(+) [RHEA:18889]

Pathway: trehalose biosynthesis (glycan biosynthesis) in Thermodesulfatator autotrophicus.
